Organism: Rhizophagus irregularis DAOM 181602=DAOM 197198. Proteins placed by automatic annotation (unreviewed entries).

Sub-pathway: dUMP from dCTP (dUTP route)
Step 2 of 2: dUTP diphosphatase (EC 3.6.1.23). Genes: GLOIN_2v1600006 (U9T9X8)
  dUTP + H2O = dUMP + diphosphate + H(+) [RHEA:10248]

Pathway: dUMP biosynthesis (pyrimidine metabolism) in Rhizophagus irregularis DAOM 181602=DAOM 197198.
